Glycosylphosphatidylinositol-anchor biosynthesis in Sugiyamaella lignohabitans

Class: Glycolipid biosynthesis. Proteins placed by automatic annotation (unreviewed entries).

Other members. Genes: GPI10 (AWJ20_174, A0A161HI00), GPI11 (AWJ20_476, A0A161HID8), PBN1 (AWJ20_4408, A0A161HJJ0), GPI8 (AWJ20_165, A0A161HK43), MCD4 (AWJ20_5208, A0A161HLJ8), GPI13 (AWJ20_3992, A0A167C400), LAS21 (AWJ20_4809, A0A167EB56), GPI17 (AWJ20_4841, A0A167EC25), GPI12 (AWJ20_2149, A0A167EWW1), GPI14 (AWJ20_2826, A0A167FEK8)
